Methionine biosynthesis in Psychromonas ingrahamii 37

Genome GCF_000015285.1 (Gammaproteobacteria); 8 of 10 orthologous groups present.

- ThrA, Homoserine dehydrogenase (COG0460; EC 1.1.1.3): PING_RS06730 (WP_011769665.1, 820 aa)
  (1) L-homoserine + NAD(+) = L-aspartate 4-semialdehyde + NADH + H(+). (2) L-homoserine + NADP(+) = L-aspartate 4-semialdehyde + NADPH + H(+)
- MetA, Homoserine O-succinyltransferase (COG1897; EC 2.3.1.46): PING_RS00630 (WP_011768545.1, 305 aa)
  L-homoserine + succinyl-CoA = O-succinyl-L-homoserine + CoA
- MetC, Cystathionine gamma-synthase (COG0626; EC 2.5.1.48): PING_RS03595 (WP_086004600.1, 392 aa)
  O-succinyl-L-homoserine + L-cysteine = L,L-cystathionine + succinate + H(+)
- MET17, O-acetylhomoserine sulfhydrylase (COG2873; EC 2.5.1.49): PING_RS03985 (WP_011769168.1, 409 aa), PING_RS18790 (WP_011771875.1, 423 aa)
  O-acetyl-L-homoserine + methanethiol = L-methionine + acetate + H(+)
- MetE, Methionine synthase II (cobalamin-independent) (COG0620; EC 2.1.1.14): PING_RS17485 (WP_011771624.1, 767 aa)
  5-methyltetrahydropteroyltri-L-glutamate + L-homocysteine = tetrahydropteroyltri-L-glutamate + L-methionine
- MetH1, Methionine synthase I (cobalamin-dependent), methyltransferase domain (COG0646; EC 2.1.1.13): PING_RS00635 (WP_011768546.1, 1227 aa)
  (6S)-5-methyl-5,6,7,8-tetrahydrofolate + L-homocysteine = (6S)-5,6,7,8-tetrahydrofolate + L-methionine
- MetH2, Methionine synthase I, cobalamin-binding domain (COG1410; EC 2.1.1.13): PING_RS00635 (WP_011768546.1, 1227 aa)
  (6S)-5-methyl-5,6,7,8-tetrahydrofolate + L-homocysteine = (6S)-5,6,7,8-tetrahydrofolate + L-methionine
- MetK, S-adenosylmethionine synthetase (COG0192; EC 2.5.1.6): PING_RS16630 (WP_011771466.1, 382 aa)
  L-methionine + ATP + H2O = S-adenosyl-L-methionine + phosphate + diphosphate
Not found in this genome: MET2 (COG2021), MetK2 (COG1812)
